A KEGG organism pathway
Organism: Vanessa cardui (painted lady) (Eukaryotes > Animals > Insects > Lepidoptera)
Derived from the reference map by orthology, which does not show that the pathway is active here.

[Reaction sequence 1]
Step 1: sn-Glycerol 3-phosphate => 1-Acyl-sn-glycerol 3-phosphate. sn-Glycerol 3-phosphate + Acyl-CoA <=> 1-Acyl-sn-glycerol 3-phosphate + CoA (R00851, EC 2.3.1.15). Catalysed by glycerol-3-phosphate O-acyltransferase 1/2: mino (124539791); glycerol-3-phosphate O-acyltransferase 3/4: Gpat4 (124541465).
Step 2: 1-Acyl-sn-glycerol 3-phosphate => Phosphatidate. Phosphatidate + CoA <=> 1-Acyl-sn-glycerol 3-phosphate + Acyl-CoA (R02241, EC 2.3.1.51). Catalysed by lysophosphatidate acyltransferase: 124542432, Agpat1 (124538107), 124539997, 124536132, 124536142; lysocardiolipin and lysophospholipid acyltransferase: LOC124543832 (124543832); lysophospholipid acyltransferase 1/2: oys (124529689); lysophosphatidic acid acyltransferase / lysophosphatidylinositol acyltransferase: LOC124530280 (124530280).
Step 3: Phosphatidate => 1,2-Diacyl-sn-glycerol. Phosphatidate + H2O <=> 1,2-Diacyl-sn-glycerol + Orthophosphate (R02239, EC 3.1.3.4). Catalysed by phospholipid phosphatase: LOC124537288 (124537288), LOC124537297 (124537297), LOC124537371 (124537371), LOC124537464 (124537464), LOC124537471 (124537471), LOC124537609 (124537609); phosphatidate phosphatase LPIN: Lpin (124532370); diacylglycerol diphosphate phosphatase / phosphatidate phosphatase: LOC124541706 (124541706), 124543336.
Step 4: 1,2-Diacyl-sn-glycerol => Triacylglycerol. Triacylglycerol + CoA <=> 1,2-Diacyl-sn-glycerol + Acyl-CoA (R02251, EC 2.3.1.20). Catalysed by diacylglycerol O-acyltransferase 1: mdy (124531113).

[Reaction sequence 2]
Step 1: Triacylglycerol => 1,2-Diacyl-sn-glycerol. Triacylglycerol + H2O <=> 1,2-Diacyl-sn-glycerol + Fatty acid (R02250, EC 3.1.1.3). Catalysed by pancreatic triacylglycerol lipase: LOC124530541 (124530541), LOC124535143 (124535143), LOC124530691 (124530691).
Step 2: 1,2-Diacyl-sn-glycerol => 1-Acylglycerol. 1,2-Diacyl-sn-glycerol + H2O <=> 1-Acylglycerol + Fatty acid (R02687, EC 3.1.1.3). Catalysed by pancreatic triacylglycerol lipase: LOC124530541, LOC124535143, LOC124530691.
Step 3: 1-Acylglycerol => Glycerol. 1-Acylglycerol + H2O <=> Glycerol + Fatty acid (R01351, EC 3.1.1.23). Catalysed by abhydrolase domain-containing protein 16A: LOC124543103 (124543103).

[Further reactions]
Glycerol => sn-Glycerol 3-phosphate. ATP + Glycerol <=> ADP + sn-Glycerol 3-phosphate (R00847, EC 2.7.1.30). Catalysed by glycerol kinase: Gk1 (124542998), Gk-2 (124533455), Gk2 (124540729).
1-Acylglycerol => 1-Acyl-sn-glycerol 3-phosphate. ATP + 1-Acylglycerol <=> ADP + 1-Acyl-sn-glycerol 3-phosphate (R02757, EC 2.7.1.94). Catalysed by acylglycerol kinase: Mulk (124531641).
1-Acylglycerol => 1,2-Diacyl-sn-glycerol. Acyl-CoA + 1-Acylglycerol <=> CoA + 1,2-Diacyl-sn-glycerol (R03755, EC 2.3.1.22). Catalysed by 2-acylglycerol O-acyltransferase 1: LOC124532377 (124532377).
1,2-Diacyl-sn-glycerol => Phosphatidate. ATP + 1,2-Diacyl-sn-glycerol <=> ADP + Phosphatidate (R02240, EC 2.7.1.107). Catalysed by diacylglycerol kinase (ATP): rdgA (124544060), Dgkepsilon (124530016), 124535095, 124540995, Dgk (124541199).
1-Acylglycerol => 1,2-Diacyl-sn-glycerol. 2,3-Dehydroacyl-CoA + 1-Acylglycerol <=> CoA + 1,2-Diacyl-sn-glycerol (R03756, EC 2.3.1.22). Catalysed by 2-acylglycerol O-acyltransferase 1: LOC124532377.
Glycerol <=> D-Glyceraldehyde. Glycerol + NAD+ <=> D-Glyceraldehyde + NADH + H+ (R01036, EC 1.1.1.21). Catalysed by aldehyde reductase: LOC124541684 (124541684), LOC124541745 (124541745).
D-Glyceraldehyde <=> D-Glycerate. D-Glyceraldehyde + NAD+ + H2O <=> D-Glycerate + NADH + H+ (R01752, EC 1.2.1.3). Catalysed by aldehyde dehydrogenase (NAD+): 124531928, 124531929, 124531930, 124531942, 124531943, 124531945, 124531971, 124531973, Aldh (124534588); aldehyde dehydrogenase family 7 member A1: Aldh7A1 (124533548).
D-Glycerate => 2-Phospho-D-glycerate. D-Glycerate + ATP <=> 2-Phospho-D-glycerate + ADP (R08572, EC 2.7.1.165). Catalysed by glycerate 2-kinase: 124539800.
Glycerol <=> D-Glyceraldehyde. Glycerol + NADP+ <=> D-Glyceraldehyde + NADPH + H+ (R01041, EC 1.1.1.2, 1.1.1.21). Catalysed by alcohol dehydrogenase (NADP+): LOC124538516 (124538516), LOC124538577 (124538577); aldehyde reductase: LOC124541684, LOC124541745.

The pathway described above: Glycerolipid metabolism - Vanessa cardui (painted lady)
KEGG pathway vcd00561
Class: Metabolism > Lipid metabolism

[Modules complete in this genome]
Acylglycerol degradation (M00098)
Triacylglycerol biosynthesis (M00089)
